(R)-pantothenate biosynthesis in Sphingomicrobium lutaoense

Class: Cofactor biosynthesis. Proteins placed by automatic annotation (unreviewed entries).

Sub-pathway: (R)-pantoate from 3-methyl-2-oxobutanoate
Step 1 of 2: 3-methyl-2-oxobutanoate hydroxymethyltransferase (EC 2.1.2.11). Genes: panB (FHS50_001402, A0A839YZ15)
  (6R)-5,10-methylene-5,6,7,8-tetrahydrofolate + 3-methyl-2-oxobutanoate + H2O = 2-dehydropantoate + (6S)-5,6,7,8-tetrahydrofolate [RHEA:11824]
Step 2 of 2: 2-dehydropantoate 2-reductase (EC 1.1.1.169). Genes: FHS50_002002 (A0A839Z2U2)
  (R)-pantoate + NADP(+) = 2-dehydropantoate + NADPH + H(+) [RHEA:16233]

Sub-pathway: (R)-pantothenate from (R)-pantoate and beta-alanine
Step 1 of 1: pantoate--beta-alanine ligase (AMP-forming) (EC 6.3.2.1). Genes: panC (FHS50_000059, A0A839YVH2)
  (R)-pantoate + beta-alanine + ATP = (R)-pantothenate + AMP + diphosphate + H(+) [RHEA:10912]
